Polypeptide chain elongation in Kitasatospora atroaurantiaca

Class: Protein biosynthesis. Proteins placed by automatic annotation (unreviewed entries).

Other members. Genes: efp (FB465_6186, A0A561EZI3)
